Rhizobium sp. MJ22

Carbohydrate-active enzymes of this genome, by CAZy family (locus or protein name [GenBank protein]).
Taxonomy ID: 3024248
Lineage: cellular organisms; Bacteria; Pseudomonadati; Pseudomonadota; Alphaproteobacteria; Hyphomicrobiales; Rhizobiaceae; Rhizobium/Agrobacterium group; Rhizobium; unclassified Rhizobium
Glycoside Hydrolases (GH) in 46 proteins; GlycosylTransferases (GT) in 55 proteins; Polysaccharide Lyases (PL) in 1 proteins; Carbohydrate Esterases (CE) in 5 proteins; Carbohydrate-Binding Modules (CBM) in 6 proteins

GH1 (1): PO862_18035 [WEA24943.1]
GH2 (4): PO862_18395 [WEA25005.1]; PO862_19955 [WEA25286.1]; PO862_00695 [WEA25902.1]; PO862_11165 [WEA27835.1]
GH3 (1): PO862_07785 (NagZ) [WEA27216.1]
GH5 (2): PO862_03830 [WEA26487.1]; PO862_21890 [WEA25646.1]
GH8 (1): PO862_06045 [WEA26899.1]
GH10 (1): PO862_15730 [WEA24530.1]
GH13 (2): PO862_15160 [WEA24426.1]; PO862_01795 [WEA26106.1]
GH15 (1): PO862_11930 [WEA23830.1]
GH16 (1): PO862_16570 [WEA27963.1]
GH19 (1): PO862_04760 [WEA26660.1]
GH20 (1): PO862_18280 [WEA24986.1]
GH23 (4): PO862_13950 [WEA24205.1]; PO862_13975 [WEA24210.1]; PO862_07640 [WEA27189.1]; PO862_05300 [WEA26756.1]
GH24 (2): PO862_12925 [WEA24014.1]; PO862_03700 [WEA26463.1]
GH25 (3): PO862_13995 [WEA24213.1]; PO862_05545 [WEA26804.1]; PO862_10050 [WEA27626.1]
GH26 (2): PO862_21045 [WEA25489.1]; PO862_00925 [WEA28036.1]
GH43+CBM91 (1): PO862_11145 [WEA27832.1]
GH102 (1): PO862_20695 [WEA25428.1]
GH103 (4): PO862_20520 [WEA25394.1]; PO862_14000 [WEA24214.1]; PO862_17565 [WEA24858.1]; PO862_21335 [WEA25542.1]
GH127 (1): PO862_19150 [WEA25134.1]
GH144 (1): PO862_19895 [WEA25275.1]
GH154 (1): PO862_21060 [WEA25492.1]
GHnc (6): PO862_12195 [WEA23879.1]; PO862_12200 [WEA23880.1]; PO862_15805 [WEA24543.1]; PO862_09420 [WEA27509.1]; PO862_01060 [WEA25966.1]; PO862_01685 [WEA28043.1]
GT1 (2): PO862_15780 (fragment) [WEA24539.1]; PO862_15785 (fragment) [WEA24540.1]
GT2 (16): PO862_15770 [WEA24537.1]; PO862_15680 [WEA24520.1]; PO862_15670 [WEA24518.1]; PO862_15765 [WEA24536.1]; PO862_21035 [WEA25487.1]; PO862_15775 [WEA24538.1]; PO862_15660 [WEA27952.1]; PO862_22130 [WEA25687.1]; PO862_21920 [WEA25652.1]; PO862_06035 (BcsA) [WEA28082.1]; PO862_05125 [WEA26723.1]; PO862_03820 [WEA26485.1]; PO862_02115 [WEA26169.1]; PO862_02025 [WEA26151.1]; PO862_00930 [WEA25943.1]; PO862_03795 [WEA26480.1]
GT2+CEnc (1): PO862_15665 [WEA24517.1]
GT4 (10): PO862_14550 [WEA24318.1]; PO862_15210 [WEA24435.1]; PO862_16585 [WEA24688.1]; PO862_15735 [WEA24531.1]; PO862_16580 [WEA24687.1]; PO862_19950 [WEA25285.1]; PO862_19940 [WEA28002.1]; PO862_04470 [WEA26607.1]; PO862_06320 [WEA26945.1]; PO862_03800 [WEA26481.1]
GT5 (1): PO862_17750 (GlgA) [WEA24892.1]
GT8 (3): PO862_17030 [WEA24759.1]; PO862_14630 [WEA24334.1]; PO862_16625 [WEA24696.1]
GT19 (1): PO862_08685 (LpxB) [WEA27372.1]
GT20 (1): PO862_00675 (OtsA) [WEA25898.1]
GT25 (1): PO862_03515 (fragment) [WEA26429.1]
GT26 (1): PO862_01760 [WEA26099.1]
GT28 (1): PO862_13885 (MurG) [WEA24194.1]
GT30 (1): PO862_02520 (WaaA) [WEA26246.1]
GT35 (1): PO862_17735 [WEA24889.1]
GT41 (1): PO862_01640 [WEA26076.1]
GT51 (4): PO862_20135 (MtgA) [WEA25322.1]; PO862_06775 [WEA27029.1]; PO862_21475 [WEA25569.1]; PO862_04585 [WEA26627.1]
GT83 (3): PO862_05130 [WEA26724.1]; PO862_05120 [WEA28075.1]; PO862_05115 [WEA26722.1]
GT84+GH189+GH94 (1): PO862_20215 [WEA25338.1]
GT119 (1): PO862_13890 (FtsW) [WEA24195.1]
GTnc (5): PO862_16630 [WEA24697.1]; PO862_16605 [WEA24692.1]; PO862_02135 [WEA26173.1]; PO862_02085 [WEA26163.1]; PO862_02645 [WEA26269.1]
PLnc (1): PO862_08455 [WEA27330.1]
CE4 (2): PO862_15410 (PuuE) [WEA24474.1]; PO862_05705 [WEA26834.1]
CE9 (1): PO862_20000 (NagA) [WEA25295.1]
CE11 (1): PO862_13800 (LpxC) [WEA24179.1]
CBM48+GH13 (2): PO862_17760 (GlgX) [WEA24894.1]; PO862_17740 (GlgB) [WEA24890.1]
CBM50 (2): PO862_17530 [WEA24851.1]; PO862_05475 [WEA26791.1]
CBM50+CBM50 (1): PO862_07830 [WEA27225.1]